Glycogen biosynthesis in Parolsenella catena

Class: Glycan biosynthesis. Proteins placed by automatic annotation (unreviewed entries).

Member: glucose-1-phosphate adenylyltransferase (EC 2.7.7.27). Genes: glgC_1 (Pcatena_01500, A0A3G9JVS6)
  alpha-D-glucose 1-phosphate + ATP + H(+) = ADP-alpha-D-glucose + diphosphate [RHEA:12120]
Member: starch synthase (EC 2.4.1.21). Genes: glgA (Pcatena_01520, A0A3G9KA61)
  [(1->4)-alpha-D-glucosyl](n) + ADP-alpha-D-glucose = [(1->4)-alpha-D-glucosyl](n+1) + ADP + H(+) [RHEA:18189]
Other members. Genes: glgB (Pcatena_01480, A0A3G9JVS7)
